(R,R)-butane-2,3-diol biosynthesis in Komagataeibacter sucrofermentans

Class: Polyol metabolism. Proteins placed by automatic annotation (unreviewed entries).

Sub-pathway: (R,R)-butane-2,3-diol from pyruvate
Step 2 of 3: acetolactate decarboxylase (EC 4.1.1.5). Genes: budA (CFR77_13350, A0A318QFU9)
  (2S)-2-acetolactate + H(+) = (R)-acetoin + CO2 [RHEA:21580]
